Vesicle trafficking > endocytic trafficking > ESCRT-mediated sorting > ESCRT-II complex > component VPS22
Panicum hallii, MapMan bin assignment (PLAZA 5.0)

Identifier: 22.4.1.2.1
Parent bin: Vesicle trafficking > endocytic trafficking > ESCRT-mediated sorting > ESCRT-II complex

Genes assigned to this bin (1):
- Pahal.2G339900
